Phosphatidylethanolamine biosynthesis in Janthinobacterium agaricidamnosum NBRC 102515 = DSM 9628

Class: Phospholipid metabolism. Proteins placed by automatic annotation (unreviewed entries).

Sub-pathway: phosphatidylethanolamine from CDP-diacylglycerol
Step 2 of 2: phosphatidylserine decarboxylase (EC 4.1.1.65). Genes: psd (GJA_1967, W0V5H7)
  a 1,2-diacyl-sn-glycero-3-phospho-L-serine + H(+) = a 1,2-diacyl-sn-glycero-3-phosphoethanolamine + CO2 [RHEA:20828]
